Organism: Mucilaginibacter ginkgonis. Proteins placed by automatic annotation (unreviewed entries).

Sub-pathway: CoA from (R)-pantothenate
Step 1 of 5: pantothenate kinase (EC 2.7.1.33). Genes: coaX (GO620_011550, A0A6I4I427)
  (R)-pantothenate + ATP = (R)-4'-phosphopantothenate + ADP + H(+) [RHEA:16373]
Step 3 of 5: phosphopantothenoylcysteine decarboxylase (EC 4.1.1.36); phosphopantothenate--cysteine ligase (CTP) (EC 6.3.2.5). Genes: coaBC (GO620_013790, A0A6I4IPK0)
  N-[(R)-4-phosphopantothenoyl]-L-cysteine + H(+) = (R)-4'-phosphopantetheine + CO2 [RHEA:16793]
  (R)-4'-phosphopantothenate + L-cysteine + CTP = N-[(R)-4-phosphopantothenoyl]-L-cysteine + CMP + diphosphate + H(+) [RHEA:19397]
Step 4 of 5: pantetheine-phosphate adenylyltransferase (EC 2.7.7.3). Genes: coaD (GO620_002755, A0A6I4HVK2)
  (R)-4'-phosphopantetheine + ATP + H(+) = 3'-dephospho-CoA + diphosphate [RHEA:19801]
Step 5 of 5: dephospho-CoA kinase (EC 2.7.1.24). Genes: coaE (GO620_004790, A0A7T7FCE0)
  3'-dephospho-CoA + ATP = ADP + CoA + H(+) [RHEA:18245]

Pathway: coenzyme A biosynthesis (cofactor biosynthesis) in Mucilaginibacter ginkgonis.
